Pathway: Autophagy - other - Oncorhynchus clarkii lewisi (westslope cutthroat trout)
KEGG pathway ocla04136
Organism: Oncorhynchus clarkii lewisi (westslope cutthroat trout) (Eukaryotes > Animals > Fishes > other Teleostei)
The steps and any description are KEGG's general ones. This genome's genes are matched to them by orthology.
Class: Cellular Processes > Transport and catabolism

## Interactions and regulation (reference wiring, genes placed by orthology)
Key: -> activation, -| inhibition, => induced expression, =| repressed expression, --- binding, -+- dissociation, ..> indirect effect, -/- lost interaction, ... state change.
mtor --- mlst8
the complex of mtor + mlst8 -| the complex of 139382189 [ULK2]/139385513 [ULK2] + 139384820 [ATG13] (phosphorylation)
139382189 [ULK2]/139385513 [ULK2] -> 139384820 [ATG13]
ppp2cb group (ppp2cb, 139366542 [PPP2C], 139388124 [PPP2C], 139391195 [PPP2C], 139411267 [PPP2C], 139418041 [PPP2C], 139420783 [PPP2C]) -| the complex of 139382189 [ULK2]/139385513 [ULK2] + 139384820 [ATG13] (dephosphorylation)
139378904 [PIK3C3] -> 1-Phosphatidyl-D-myo-inositol (phosphorylation)
139382186 [ATG16L1] -> 139379017 [GABARAP] group (139379017 [GABARAP], 139384384 [GABARAP], 139416144 [GABARAP], 139421971 [GABARAP]) (indirect effect)
atg4b -> 139379017 [GABARAP] group
atg4b -| the complex of 139379017 [GABARAP] group + Phosphatidylethanolamine
atg7 -> 139379017 [GABARAP] group

## Genes
139378904: phosphatidylinositol 3-kinase catalytic subunit type 3 isoform X1 [K00914; EC 2.7.1.137]
139366542: serine/threonine-protein phosphatase 2A catalytic subunit alpha isoform-like [K04382; EC 3.1.3.16]
139388124: serine/threonine-protein phosphatase 2A catalytic subunit beta isoform [K04382; EC 3.1.3.16]
139391195: serine/threonine-protein phosphatase 2A catalytic subunit alpha isoform-like [K04382; EC 3.1.3.16]
ppp2cb (139408335): serine/threonine-protein phosphatase 2A catalytic subunit beta isoform [K04382; EC 3.1.3.16]
139411267: serine/threonine-protein phosphatase 2A catalytic subunit beta isoform-like [K04382; EC 3.1.3.16]
139418041: serine/threonine-protein phosphatase 2A catalytic subunit alpha isoform-like isoform X1 [K04382; EC 3.1.3.16]
139420783: serine/threonine-protein phosphatase 2A catalytic subunit alpha isoform-like [K04382; EC 3.1.3.16]
mtor (139416417): serine/threonine-protein kinase mTOR isoform X1 [K07203; EC 2.7.11.1]
mlst8 (139376727): target of rapamycin complex subunit LST8 [K08266]
139382189: serine/threonine-protein kinase ULK2-like isoform X1 [K08269; EC 2.7.11.1]
139385513: serine/threonine-protein kinase ULK2-like isoform X1 [K08269; EC 2.7.11.1]
139384820: autophagy-related protein 13-like isoform X1 [K08331]
pik3r4 (139420287): phosphoinositide 3-kinase regulatory subunit 4 isoform X1 [K08333; EC 2.7.11.1]
becn1 (139368207): beclin [K08334]
atg7 (139413916): ubiquitin-like modifier-activating enzyme ATG7 [K08337]
139379017: gamma-aminobutyric acid receptor-associated protein-like [K08341]
139384384: gamma-aminobutyric acid receptor-associated protein-like 2 [K08341]
139416144: gamma-aminobutyric acid receptor-associated protein-like [K08341]
139421971: gamma-aminobutyric acid receptor-associated protein-like 1 [K08341]
atg4b (139409572): cysteine protease ATG4B isoform X1 [K08342; EC 3.4.22.-]
atg10 (139388547): ubiquitin-like-conjugating enzyme ATG10 [K17888]
139382186: autophagy-related protein 16-1 [K17890]
139381499: WD repeat domain phosphoinositide-interacting protein 1-like [K17908]
139395228: WD repeat domain phosphoinositide-interacting protein 1-like [K17908]
